# Bacterial chemotaxis - Phreatobacter aquaticus
KEGG pathway paqt02030
Organism: Phreatobacter aquaticus (Prokaryotes > Bacteria > Alphaproteobacteria > Phreatobacter)
Derived from the reference map by orthology, which does not show that the pathway is active here.
Only part of this genome's gene assignments is listed here.
Class: Cellular Processes > Cell motility

[Interactions and regulation (reference wiring, genes placed by orthology)]
  E8L99_22615 [cheA] activates E8L99_22600 [cheB] by phosphorylation.
  E8L99_22600 [cheB] activates and inhibits E8L99_03370 [mcp] group (E8L99_03370 [mcp], E8L99_07125 [mcp], E8L99_07400 [mcp], E8L99_08825 [mcp], E8L99_08860 [mcp], E8L99_14600 [mcp]) by demethylation.
  E8L99_03370 [mcp] group activates E8L99_22615 [cheA].
  E8L99_22595 [cheR] activates and inhibits E8L99_03370 [mcp] group by methylation.
  The complex of fliN + fliM + fliG acts indirectly on E8L99_16835 [motA].

[Genes]
  E8L99_22595: protein-glutamate O-methyltransferase CheR [K00575; EC 2.1.1.80]
  fliG (E8L99_00615): flagellar motor switch protein FliG [K02410]
  fliM (E8L99_21075): flagellar motor switch protein FliM [K02416]
  fliN (E8L99_00605): flagellar motor switch protein FliN [K02417]
  fliN (E8L99_15425): flagellar motor switch protein FliN [K02417]
  E8L99_16835: flagellar motor protein PomA [K02556]
  E8L99_03370: HAMP domain-containing protein [K03406]
  E8L99_07125: methyl-accepting chemotaxis protein [K03406]
  E8L99_07400: HAMP domain-containing protein [K03406]
  E8L99_08825: methyl-accepting chemotaxis protein [K03406]
  E8L99_08860: chemotaxis protein [K03406]
  E8L99_14600: HAMP domain-containing protein [K03406]
  E8L99_22615: hybrid sensor histidine kinase/response regulator [K03407; EC 2.7.13.3]
  E8L99_22600: chemotaxis response regulator protein-glutamate methylesterase [K03412; EC 3.1.1.61, 3.5.1.44]
